# RNA degradation - Parasynechococcus marenigrum
KEGG pathway syw03018
Organism: Parasynechococcus marenigrum (Prokaryotes > Bacteria > Cyanobacteriota > Parasynechococcus)
Genes are placed on KEGG's reference pathway by orthology. The organism may not use every step.
Class: Genetic Information Processing > Folding, sorting and degradation

## Genes
* rne (SYNW2145): ribonuclease E [K08300; EC 3.1.26.12]
* eno (SYNW2348): Enolase [K01689; EC 4.2.1.11]
* pnp (SYNW1897): polyribonucleotide nucleotidyltransferase [K00962; EC 2.7.7.8]
* zam (SYNW1202): putative acetazolamide conferring resistance protein Zam [K12573; EC 3.1.13.1]
* SYNW0920: probable ATP-dependent RNA helicase DeaD [K05592; EC 5.6.2.7]
* SYNW1958: putative ATP-dependent DNA helicase [K03654; EC 5.6.2.4]
* SYNW0068: conserved hypothetical protein [K12574; EC 3.1.-.-]
* dnaK2 (SYNW2508): Molecular chaperone DnaK2, heat shock protein hsp70-2 [K04043]
* dnaK (SYNW1269): Molecular chaperone DnaK, heat shock protein hsp70 [K04043]
* groEL (SYNW0514): GroEL chaperonin [K04077; EC 5.6.1.7]
* groEL2 (SYNW1854): 60 kD chaperonin 2, GroEL homolog 2 [K04077; EC 5.6.1.7]
* ppk (SYNW2495): putative polyphosphate kinase [K00937; EC 2.7.4.1]
* SYNW0806: conserved hypothetical protein [K22468; EC 2.7.4.34]
* SYNW0188: possible polyA polymerase [K00970; EC 2.7.7.19]
